RNA processing > pre-mRNA splicing > intron-lariat-RNA degrading
Zostera marina, MapMan bin assignment (PLAZA 5.0)

Identifier: 16.2.8
Parent bin: RNA processing > pre-mRNA splicing
Child terms with annotated genes: RNA processing > pre-mRNA splicing > intron-lariat-RNA degrading > intron-lariat-RNA degrading enzyme (DBR1) (2)

RNA processing > pre-mRNA splicing > intron-lariat-RNA degrading > intron-lariat-RNA degrading enzyme (DBR1) (2):
Zosma06g07340, Zosma06g07370
